Pathway: Vancomycin resistance - Roseobacter ponti
KEGG pathway rpon01502
Organism: Roseobacter ponti (Prokaryotes > Bacteria > Alphaproteobacteria > Roseobacter)
Genes are placed on KEGG's reference pathway by orthology. The organism may not use every step.
Class: Human Diseases > Drug resistance: antimicrobial

Vancomycin (VCM) is a glycopeptide antibiotic agent that inhibits the synthesis of peptidolgycan in the production of bacterial cell walls. It is active in most Gram-positive bacteria and acts by binding to the D-Ala-D-Ala C-terminus of pentapeptide, thus blocking the addition of subunits to the peptidoglycan backbone. The resistance to VCM was first described among enterococci in the late 1980s in Europe. Subsequently, vancomycin-resistant enteococci (VRE) have been observed in many countries. The genes encoding resistance are carried on plasmids that can tranfer themselves from cell to cell and on tranponsons that can jump from plamids to the chromosome. Up to now, at least six resistance operon types are characterized, namely VanA, VanB, VanC, VanD, VanE and VanG. The VanA and VanB operons are detected on plasmids or in the chromosome, whereas the rest are found in the chromosome. In addition, Streptomyces, which is non-pathogenic, non-glycopeptide-producing actinomycete, also shows high-level resistance to VCM. In Streptomyces, novel genes (vanK and vanJ) are characterized with no counterparts found in the resistance clusters of pathogenic bacteria. The expression of vancomycin resistance pathway is induced by the VanS-VanR two component system, and D-Ala-D-Lac or D-Ala-D-Ser dipsipeptides are formed in place of D-Ala-D-Ala dipeptide. Thus, VCM cannot bind to pentadepsipeptide[D-Lac] or pentadepsipeptide[D-Ser]. The D-Ala-D-Lac variation shows high levels of resistance to VCM, especially in VanA type, wheras the D-Ala-D-Ser variation shows low levels of resistance. The modified pepidoglycan can interact with cross-linking enzymes (PBPs), thus cell wall is successfully formed.

Genes
* G3256_06270: D-alanine--D-alanine ligase [K01921; EC 6.3.2.4]
* alr (G3256_06870): alanine racemase [K01775; EC 5.1.1.1]
* murF (G3256_06210): UDP-N-acetylmuramoyl-tripeptide--D-alanyl-D-alanine ligase [K01929; EC 6.3.2.10]
* G3256_06215: phospho-N-acetylmuramoyl-pentapeptide-transferase [K01000; EC 2.7.8.13]
* G3256_06240: UDP-N-acetylglucosamine--N-acetylmuramyl-(pentapeptide) pyrophosphoryl-undecaprenol N-acetylglucosamine transferase [K02563; EC 2.4.1.227]
